Squalene and cholesterol synthesis in Pediococcus acidilactici ERR2221382
Subsystem of AGORA2 Pediococcus acidilactici ERR2221382, a genome-scale metabolic model of Pediococcus acidilactici ERR2221382, version 2.01. It holds 5 reactions and 5 genes.
Reactions are grouped by the subsystem they have in other AGORA2 strains.

1. Hydroxymethylglutaryl CoA synthase, EC 2.3.3.10
   CoA + H+ + Hydroxymethylglutaryl-CoA <-> Acetoacetyl-CoA + Acetyl-CoA + H2O  (cytoplasm)
   Genes: ERR2221382.contigs.RAST.CDS.1355

2. Mevalonate Kinase (ATP) Cytosol
   ATP + (R)-mevalonate -> (R)-5-phosphonatomevalonate(3-) + ADP + H+  (cytoplasm)
   Genes: ERR2221382.contigs.RAST.CDS.1413

3. Phosphomevalonate Kinase, Cytosol
   (R)-5-phosphonatomevalonate(3-) + ATP -> (R)-5-Diphosphomevalonate + ADP  (cytoplasm)
   Genes: ERR2221382.contigs.RAST.CDS.1411

4. Diphosphomevalonate Decarboxylase, Cytosol
   (R)-5-Diphosphomevalonate + ATP -> ADP + CO2 + Isopentenyl diphosphate + phosphate  (cytoplasm)
   Genes: ERR2221382.contigs.RAST.CDS.1412

5. Isopentenyl-Diphosphate D-Isomerase, EC 5.3.3.2
   Isopentenyl diphosphate <-> Dimethylallyl diphosphate  (cytoplasm)
   Genes: ERR2221382.contigs.RAST.CDS.1410

Genes: ERR2221382.contigs.RAST.CDS.1412, ERR2221382.contigs.RAST.CDS.1355, ERR2221382.contigs.RAST.CDS.1410, ERR2221382.contigs.RAST.CDS.1413, ERR2221382.contigs.RAST.CDS.1411